CMP-3-deoxy-D-manno-octulosonate biosynthesis in Allomesorhizobium camelthorni

Class: Nucleotide-sugar biosynthesis. Proteins placed by automatic annotation (unreviewed entries).

Sub-pathway: CMP-3-deoxy-D-manno-octulosonate from 3-deoxy-D-manno-octulosonate and CTP
Step 1 of 1: 3-deoxy-manno-octulosonate cytidylyltransferase (EC 2.7.7.38). Genes: kdsB (G6N73_12570, A0A6G4WB38)
  3-deoxy-alpha-D-manno-oct-2-ulosonate + CTP = CMP-3-deoxy-beta-D-manno-octulosonate + diphosphate [RHEA:23448]
